Organism: Petunia inflata
Source: PlantRegMap
Method: promoter scan with the factor's binding motif, no further support

Genes with the motif in their promoter (107):
Peinf101Scf05015g00022, Peinf101Scf00373g19015, Peinf101Scf00525g01001, Peinf101Scf00930g00003, Peinf101Scf00536g15023, Peinf101Scf00650g15004, Peinf101Scf01482g01026, Peinf101Scf04120g00007, Peinf101Scf01605g03012, Peinf101Scf00750g04018, Peinf101Scf01817g00025, Peinf101Scf00868g01003, Peinf101Scf00278g04022, Peinf101Scf01166g04008, Peinf101Scf00047g04037, Peinf101Scf01117g10006, Peinf101Scf03649g00001, Peinf101Scf00013g03011, Peinf101Scf00635g04024, Peinf101Scf01192g09055, Peinf101Scf17633g00004, Peinf101Scf00338g05005, Peinf101Scf02206g05026, Peinf101Scf02365g00045, Peinf101Scf02279g03024,
Peinf101Scf00175t00001, Peinf101Scf00276g10010, Peinf101Scf02382g01004, Peinf101Scf00125g08020, Peinf101Scf00120g10005, Peinf101Scf00571g02006, Peinf101Scf00478g01011, Peinf101Scf00254g05019, Peinf101Scf00267g02009, Peinf101Scf01247g00004, Peinf101Scf02635t02001, Peinf101Scf01154g03030, Peinf101Scf11384t00001, Peinf101Scf01889g01053, Peinf101Scf01117g02011, Peinf101Scf01142g10009, Peinf101Scf00185t05001, Peinf101Scf03151g00009, Peinf101Scf00367g00012, Peinf101Scf00146g07024, Peinf101Scf01035g02024, Peinf101Scf00665g06005, Peinf101Scf01170g00004, Peinf101Scf02008g02036, Peinf101Scf01180g03006,
Peinf101Scf00536g04001, Peinf101Scf04006t00001, Peinf101Scf00562g10015, Peinf101Scf05229g00005, Peinf101Scf00301g01013, Peinf101Scf00191g08012, Peinf101Scf00954g03003, Peinf101Scf01278g09051, Peinf101Scf00150g10004, Peinf101Scf01733g00012, Peinf101Scf01862g04007, Peinf101Scf00482g07025, Peinf101Scf00614g01013, Peinf101Scf14024g00006, Peinf101Scf01438g02014, Peinf101Scf00230g02028, Peinf101Scf01605g03001, Peinf101Scf00737g12003, Peinf101Scf01278g09052, Peinf101Scf00526g04007, Peinf101Scf01199g04009, Peinf101Scf00170g05014, Peinf101Scf05251g00015, Peinf101Scf00567g00016, Peinf101Scf01037g00012,
Peinf101Scf00269g01010, Peinf101Scf00482g01034, Peinf101Scf00928g13003, Peinf101Scf02382g01006, Peinf101Scf00782g03042, Peinf101Scf00395g05015, Peinf101Scf00179g00011, Peinf101Scf00680g00013, Peinf101Scf01982g05016, Peinf101Scf04163g00018, Peinf101Scf00442t06001, Peinf101Scf01063g07016, Peinf101Scf05157g00017, Peinf101Scf03430g00008, Peinf101Scf03235g00001, Peinf101Scf00237g00015, Peinf101Scf00073g04027, Peinf101Scf00386g03008, Peinf101Scf00594g14032, Peinf101Scf00930g00027, Peinf101Scf00244g07022, Peinf101Scf00281g01013, Peinf101Scf00516g07002, Peinf101Scf10936g00002, Peinf101Scf00086g00001,
Peinf101Scf02089g02033, Peinf101Scf00968g08026, Peinf101Scf01768g00035, Peinf101Scf01201g01016, Peinf101Scf00969g04023, Peinf101Scf01284g00002, Peinf101Scf00094g05016

Regulon: Peinf101Scf03526g00003 targets
